# Nicotinate and nicotinamide metabolism - Sphingobacterium bambusae
KEGG pathway sbam00760
Organism: Sphingobacterium bambusae (Prokaryotes > Bacteria > Bacteroidota > Sphingobacterium)
Derived from the reference map by orthology, which does not show that the pathway is active here.
Only part of this genome's gene assignments is listed here.
Class: Metabolism > Metabolism of cofactors and vitamins

## NAD biosynthesis, aspartate => quinolinate => NAD (module M00115, partly present)
1. L-Aspartate => Iminoaspartate. L-Aspartate + Oxygen <=> Iminoaspartate + Hydrogen peroxide (R00481, EC 1.4.3.16). Catalysed by L-aspartate oxidase: nadB (SCB77_11680).
2. Iminoaspartate => Quinolinate. Quinolinate + 2 H2O + Orthophosphate <=> Iminoaspartate + Glycerone phosphate (R04292, EC 2.5.1.72). Catalysed by quinolinate synthase: nadA (SCB77_11675).
3. Quinolinate => Nicotinate D-ribonucleotide. Nicotinate D-ribonucleotide + Diphosphate + CO2 <=> Quinolinate + 5-Phospho-alpha-D-ribose 1-diphosphate (R03348, EC 2.4.2.19). Catalysed by nicotinate-nucleotide pyrophosphorylase (carboxylating): nadC (SCB77_17600).
4. Nicotinate D-ribonucleotide <=> Deamino-NAD+. ATP + Nicotinate D-ribonucleotide <=> Diphosphate + Deamino-NAD+ (R03005, EC 2.7.7.18). Catalysed by nicotinate-nucleotide adenylyltransferase: nadD (SCB77_11570).
5. Deamino-NAD+ => NAD+. Reaction R00189 or R00257.

## Further reactions
- Succinate semialdehyde => Succinate. Succinate semialdehyde + NAD+ + H2O <=> Succinate + NADH + H+ (R00713, EC 1.2.1.16). Catalysed by succinate-semialdehyde dehydrogenase / glutarate-semialdehyde dehydrogenase: SCB77_07065.
- Succinate semialdehyde => Succinate. Succinate semialdehyde + NADP+ + H2O <=> Succinate + NADPH + H+ (R00714, EC 1.2.1.16, 1.2.1.79). Catalysed by succinate-semialdehyde dehydrogenase / glutarate-semialdehyde dehydrogenase: SCB77_07065.
- Nicotinate D-ribonucleotide <=> Nicotinate. Nicotinate D-ribonucleotide + Diphosphate + ADP + Orthophosphate <=> Nicotinate + 5-Phospho-alpha-D-ribose 1-diphosphate + ATP + H2O + H+ (R01724, EC 6.3.4.21). Catalysed by nicotinate phosphoribosyltransferase: pncB (SCB77_06600).
- Nicotinate D-ribonucleotide => Nicotinate D-ribonucleoside. Nicotinate D-ribonucleotide + H2O <=> Nicotinate D-ribonucleoside + Orthophosphate (R03346, EC 3.1.3.5). Catalysed by 5'/3'-nucleotidase: surE (SCB77_11555), surE (SCB77_19470).
- Nicotinamide => Nicotinate. Nicotinamide + H2O <=> Nicotinate + Ammonia (R01268, EC 3.5.1.19). Catalysed by nicotinamidase/pyrazinamidase: pncA (SCB77_12550).
- Nicotinamide D-ribonucleotide <=> NAD+. ATP + Nicotinamide D-ribonucleotide <=> Diphosphate + NAD+ (R00137, EC 2.7.7.18). Catalysed by nicotinate-nucleotide adenylyltransferase: nadD.
- Nicotinamide D-ribonucleotide => Nicotinamide-beta-riboside. Nicotinamide D-ribonucleotide + H2O <=> Nicotinamide-beta-riboside + Orthophosphate (R02323, EC 3.1.3.5). Catalysed by 5'/3'-nucleotidase: surE.
